Enterobacter cloacae MS7884A

Carbohydrate-active enzymes of this genome, by CAZy family (locus or protein name [GenBank protein]).
Taxonomy ID: 550
Lineage: cellular organisms; Bacteria; Pseudomonadati; Pseudomonadota; Gammaproteobacteria; Enterobacterales; Enterobacteriaceae; Enterobacter; complex; Enterobacter cloacae
Glycoside Hydrolases (GH) in 73 proteins; GlycosylTransferases (GT) in 45 proteins; Polysaccharide Lyases (PL) in 1 proteins; Carbohydrate Esterases (CE) in 5 proteins; Auxiliary Activitys (AA) in 1 proteins; Carbohydrate-Binding Modules (CBM) in 15 proteins

GH1 (6): MS7884_0265 [ASO98594.1]; MS7884_2673 [ASP00929.1]; MS7884_3103 [ASP01343.1]; MS7884_2777 [ASP01028.1]; MS7884_2613 [ASP00871.1]; MS7884_1657 [ASO99944.1]
GH2 (2): MS7884_0698 (Lacz_1) [ASO99014.1]; MS7884_2491 (Lacz_2) [ASP00750.1]
GH3 (3): MS7884_3338 [ASP01570.1]; MS7884_4372 [ASP02589.1]; MS7884_4553 [ASP02770.1]
GH4 (3): MS7884_4409 [ASP02626.1]; MS7884_1689 [ASO99976.1]; MS7884_3062 [ASP01302.1]
GH8 (1): MS7884_1951 [ASP00223.1]
GH13 (6): MS7884_2644 [ASP00900.1]; MS7884_3515 [ASP01743.1]; MS7884_1919 [ASP00196.1]; MS7884_3828 [ASP02050.1]; MS7884_4041 [ASP02260.1]; MS7884_1203 [ASO99507.1]
GH18 (1): MS7884_4441 [ASP02658.1]
GH18+CBM5+CBM5 (1): MS7884_0195 [ASO98524.1]
GH19 (2): MS7884_3903 [ASP02125.1]; MS7884_4484 [ASP02701.1]
GH19+CBM73 (1): MS7884_0193 [ASO98522.1]
GH20 (1): MS7884_1199 [ASO99503.1]
GH23 (5): MS7884_3667 [ASP01892.1]; MS7884_2549 [ASP00807.1]; MS7884_1081 [ASO99389.1]; MS7884_3033 [ASP01273.1]; MS7884_0194 [ASO98523.1]
GH23+CBM50+CBM50 (1): MS7884_0874 [ASO99188.1]
GH24 (2): MS7884_1964 (fragment) [ASP00236.1]; MS7884_2949 [ASP01194.1]
GH28 (1): MS7884_4059 [ASP02278.1]
GH31 (4): MS7884_4510 [ASP02727.1]; MS7884_1596 [ASO99884.1]; MS7884_1780 [ASP00064.1]; MS7884_0260 [ASO98589.1]
GH32 (1): MS7884_4024 [ASP02243.1]
GH36 (2): MS7884_2339 [ASP00601.1]; MS7884_1808 [ASP00092.1]
GH37 (2): MS7884_3670 (TreA) [ASP01895.1]; MS7884_1967 [ASP00239.1]
GH38 (2): MS7884_1207 [ASO99511.1]; MS7884_0365 [ASO98689.1]
GH43 (1): MS7884_0978 [ASO99286.1]
GH43+CBM91 (1): MS7884_1185 [ASO99489.1]
GH65 (1): MS7884_3835 [ASP02057.1]
GH73 (3): MS7884_1920 [ASP00197.1]; MS7884_2900 (Flgj_2) [ASP01145.1]; MS7884_0015 (Flgj_1) [ASO98348.1]
GH77 (1): MS7884_2089 (MalQ) [ASP00361.1]
GH88 (1): MS7884_2450 [ASP00709.1]
GH102 (1): MS7884_2699 [ASP00952.1]
GH103 (1): MS7884_2793 [ASP01044.1]
GH105 (1): MS7884_3585 [ASP01810.1]
GH108 (1): MS7884_0590 [ASO98907.1]
GH127 (1): MS7884_1905 (Hypba1) [ASP00182.1]
GH154 (1): MS7884_2448 [ASP00707.1]
GH186 (2): MS7884_0046 [ASO98379.1]; MS7884_4111 [ASP02330.1]
GHnc (4): MS7884_1679 [ASO99966.1]; MS7884_pB0119 [ASP03268.1]; MS7884_pA0108 [ASP02888.1]; MS7884_4563 [ASP02780.1]
GT1 (1): MS7884_0269 (ElmgT) [ASO98598.1]
GT2 (14): MS7884_1550 [ASO99838.1]; MS7884_3426 [ASP01658.1]; MS7884_3402 (WcaA) [ASP01634.1]; MS7884_3406 (WcaE) [ASP01638.1]; MS7884_1542 [ASO99830.1]; MS7884_1949 [ASP00221.1]; MS7884_2015 [ASP00287.1]; MS7884_2523 (PgaC) [ASP00782.1]; MS7884_2030 [ASP00302.1]; MS7884_1548 [ASO99836.1]; MS7884_3427 (WbbL) [ASP01659.1]; MS7884_1533 [ASO99821.1]; MS7884_0562 [ASO98879.1]; MS7884_0045 [ASO98378.1]
GT4 (5): MS7884_1546 [ASO99834.1]; MS7884_3417 (WcaL) [ASP01649.1]; MS7884_1534 [ASO99822.1]; MS7884_1547 [ASO99835.1]; MS7884_3411 (WcaI) [ASP01643.1]
GT5 (1): MS7884_2081 [ASP00353.1]
GT9 (3): MS7884_1539 [ASO99827.1]; MS7884_1545 [ASO99833.1]; MS7884_1540 [ASO99828.1]
GT19 (1): MS7884_0904 [ASO99212.1]
GT20 (1): MS7884_3558 (OtsA) [ASP01783.1]
GT25 (1): MS7884_4210 [ASP02429.1]
GT26 (1): MS7884_1509 [ASO99797.1]
GT28 (1): MS7884_0998 [ASO99306.1]
GT30 (1): MS7884_1549 [ASO99837.1]
GT35 (2): MS7884_2088 [ASP00360.1]; MS7884_2082 [ASP00354.1]
GT51 (4): MS7884_2276 [ASP00540.1]; MS7884_2107 [ASP00379.1]; MS7884_0939 (MrcB) [ASO99247.1]; MS7884_3065 [ASP01305.1]
GT56 (1): MS7884_1511 [ASO99799.1]
GT83 (1): MS7884_2018 (ArnT) [ASP00290.1]
GT119 (2): MS7884_0999 (FtsW) [ASO99307.1]; MS7884_0432 [ASO98749.1]
GT120 (1): MS7884_1510 [ASO99798.1]
GT121 (1): MS7884_1543 [ASO99831.1]
GT122 (1): MS7884_3425 [ASP01657.1]
GTnc (2): MS7884_3404 [ASP01636.1]; MS7884_4481 (fragment) [ASP02698.1]
PL22 (1): MS7884_2658 [ASP00914.1]
CE4+GH153 (1): MS7884_2524 (PgaB) [ASP00783.1]
CE8 (1): MS7884_0330 [ASO98659.1]
CE9 (2): MS7884_2344 [ASP00606.1]; MS7884_0402 [ASO98726.1]
CE11 (1): MS7884_0992 [ASO99300.1]
AA10+CBM73 (1): MS7884_1198 [ASO99502.1]
CBM5 (1): MS7884_2406 [ASP00667.1]
CBM34+GH13 (1): MS7884_0781 [ASO99097.1]
CBM48+GH13 (3): MS7884_4040 [ASP02259.1]; MS7884_2079 [ASP00351.1]; MS7884_4042 [ASP02261.1]
CBM50 (4): MS7884_2627 [ASP00884.1]; MS7884_2749 (NlpD) [ASP01002.1]; MS7884_3603 [ASP01828.1]; MS7884_2451 [ASP00710.1]
CBMnc+GH13 (1): MS7884_2078 [ASP00350.1]